Thyroid hormone biosynthesis in Aythya fuligula

Class: Hormone biosynthesis. Proteins placed by automatic annotation (unreviewed entries).

Member: NAD(P)H oxidase (H2O2-forming) (EC 1.6.3.1). Genes: LOC116493480 (A0A6J3DNA6)
  NADPH + O2 + H(+) = H2O2 + NADP(+) [RHEA:11260]
  NADH + O2 + H(+) = H2O2 + NAD(+) [RHEA:11264]
Member: iodide peroxidase (EC 1.11.1.8). Genes: TPO (A0A6J3CRX0)
  [thyroglobulin]-3-iodo-L-tyrosine + [thyroglobulin]-3,5-diiodo-L-tyrosine + H2O2 = [thyroglobulin]-3,3',5-triiodo-L-thyronine + [thyroglobulin]-dehydroalanine + 2 H2O [RHEA:48968]
  [thyroglobulin]-3-iodo-L-tyrosine + iodide + H2O2 + H(+) = [thyroglobulin]-3,5-diiodo-L-tyrosine + 2 H2O [RHEA:48960]
  2 [thyroglobulin]-3,5-diiodo-L-tyrosine + H2O2 = [thyroglobulin]-L-thyroxine + [thyroglobulin]-dehydroalanine + 2 H2O [RHEA:48964]
  2 iodide + H2O2 + 2 H(+) = diiodine + 2 H2O [RHEA:23336]
  [thyroglobulin]-L-tyrosine + iodide + H2O2 + H(+) = [thyroglobulin]-3-iodo-L-tyrosine + 2 H2O [RHEA:48956]
